Pathway: Butanoate metabolism - Populus alba (white poplar)
KEGG pathway palz00650
Organism: Populus alba (white poplar) (Eukaryotes > Plants > Eudicots > Willow family)
The steps and any description are KEGG's general ones. This genome's genes are matched to them by orthology.
Class: Metabolism > Carbohydrate metabolism

GABA (gamma-Aminobutyrate) shunt (module M00027, complete in this genome):
(1) L-Glutamate => 4-Aminobutanoate. L-Glutamate <=> 4-Aminobutanoate + CO2 (R00261, EC 4.1.1.15). Catalysed by glutamate decarboxylase: 118030269, 118030271, 118037133, 118044337, 118046490, 118054778.
(2) 4-Aminobutanoate <=> Succinate semialdehyde. 4-Aminobutanoate + Pyruvate <=> Succinate semialdehyde + L-Alanine (R10178, EC 2.6.1.96). Catalysed by 4-aminobutyrate---pyruvate transaminase: 118037280, 118052907.
(3) Succinate semialdehyde => Succinate. Succinate semialdehyde + NAD+ + H2O <=> Succinate + NADH + H+ (R00713, EC 1.2.1.24). Catalysed by succinate-semialdehyde dehydrogenase, mitochondrial: 118043097.

Ketone body biosynthesis, acetyl-CoA => acetoacetate/3-hydroxybutyrate/acetone (module M00088, partly present):
(1) Acetyl-CoA <=> Acetoacetyl-CoA. 2 Acetyl-CoA <=> CoA + Acetoacetyl-CoA (R00238, EC 2.3.1.9). Catalysed by acetyl-CoA C-acetyltransferase: 118032251, 118048920.
(2) Acetoacetyl-CoA + Acetyl-CoA => (S)-3-Hydroxy-3-methylglutaryl-CoA. (S)-3-Hydroxy-3-methylglutaryl-CoA + CoA <=> Acetyl-CoA + H2O + Acetoacetyl-CoA (R01978, EC 2.3.3.10). Catalysed by hydroxymethylglutaryl-CoA synthase: 118028534, 118033800.
(3) (S)-3-Hydroxy-3-methylglutaryl-CoA => Acetoacetate + Acetyl-CoA. (S)-3-Hydroxy-3-methylglutaryl-CoA <=> Acetyl-CoA + Acetoacetate (R01360, EC 4.1.3.4). Catalysed by hydroxymethylglutaryl-CoA lyase: 118027601, 118053025.
(4) Acetoacetate <=> (R)-3-Hydroxybutanoate. Reaction R01361. No gene is listed for this step.
(5) From the product of step 3: Acetoacetate => Acetone. Reaction R01366. No gene is listed for this step.

Further reactions:
- Pyruvate => (S)-2-Acetolactate. (S)-2-Acetolactate + CO2 <=> 2 Pyruvate (R00226, EC 2.2.1.6). Catalysed by acetolactate synthase I/II/III large subunit: 118044670, 118057405; acetolactate synthase I/III small subunit: 118043135, 118055798, 118059612.
- Butanoic acid => Butanoyl-CoA. ATP + Butanoic acid + CoA <=> AMP + Diphosphate + Butanoyl-CoA (R01176, EC 6.2.1.2). Catalysed by acetate/butyrate---CoA ligase: 118062484.
- Crotonoyl-CoA <=> (S)-3-Hydroxybutanoyl-CoA. (S)-3-Hydroxybutanoyl-CoA <=> Crotonoyl-CoA + H2O (R03026, EC 4.2.1.17). Catalysed by enoyl-CoA hydratase: 118046139, 118062452.
- (S)-3-Hydroxybutanoyl-CoA <=> Acetoacetyl-CoA. (S)-3-Hydroxybutanoyl-CoA + NADP+ <=> Acetoacetyl-CoA + NADPH + H+ (R01976, EC 1.1.1.157). Catalysed by 3-hydroxybutyryl-CoA dehydrogenase: 118038190.
- 2-Oxoglutarate => 2-Hydroxyglutarate. 2-Hydroxyglutarate + FAD <=> 2-Oxoglutarate + FADH2 (R03534, EC 1.1.99.2). Catalysed by 2-hydroxyglutarate dehydrogenase: 118052957.
- 4-Hydroxybutanoic acid <=> Succinate semialdehyde. 4-Hydroxybutanoic acid + NADP+ <=> Succinate semialdehyde + H+ + NADPH (R09281, EC 1.1.1.-). Catalysed by glyoxylate/succinic semialdehyde reductase: 118031015, 118053011.

Compounds on the reference map, across all species:
Pyruvate; Acetyl-CoA; L-Glutamate; 2-Oxoglutarate; Succinate; Succinyl-CoA; Fumarate; Methanol; Butanoyl-CoA; Acetoacetate; Acetone; Succinate semialdehyde; Butanoic acid; Acetoacetyl-CoA; 4-Aminobutanoate; (S)-3-Hydroxy-3-methylglutaryl-CoA; (R)-Malate; Diacetyl; (R)-Acetoin; Crotonoyl-CoA; 4-Hydroxybutanoic acid; (R)-3-Hydroxybutanoate; (S)-3-Hydroxybutanoyl-CoA; Maleic acid; Butanal; (S)-Acetoin; Propan-2-ol; Vinylacetyl-CoA; Glutaconyl-1-CoA; Butanoylphosphate; 2-Hydroxyglutarate; (R,R)-Butane-2,3-diol; (S,S)-Butane-2,3-diol; 2-Hydroxyglutaryl-CoA; (R)-3-Hydroxybutanoyl-CoA; (R)-3-((R)-3-Hydroxybutanoyloxy)butanoate; (S)-2-Acetolactate; 1-Butanol; Poly-beta-hydroxybutyrate; 3-Butynoate; 3-Butyn-1-al; 3-Butyn-1-ol; 4-Hydroxybutyryl-CoA; Methyl acetate; meso-2,3-Butanediol; Propane; Butane

Modules complete in this genome:
- GABA (gamma-Aminobutyrate) shunt (M00027)

Related pathways:
- Glycolysis / Gluconeogenesis; Citrate cycle (TCA cycle); Alanine, aspartate and glutamate metabolism; Arginine and proline metabolism; Pyruvate metabolism; Vitamin B6 metabolism
